MapMan bin: Cell wall organisation > pectin > rhamnogalacturonan I > biosynthesis > rhamnosyltransferase
Species: Zea mays
Database: MapMan bin assignment (PLAZA 5.0)
Identifier: 21.3.2.1.1
Parent bin: Cell wall organisation > pectin > rhamnogalacturonan I > biosynthesis

Genes assigned to this bin (7):
LOC100304383, LOC100384451, LOC103627678, LOC103634607, LOC103634857, LOC103639891, LOC103649706
